Coenzyme metabolism > tetrahydrofolate metabolism > p-aminobenzoate biosynthesis > aminodeoxychorismate lyase
Spirodela polyrhiza, MapMan bin assignment (MapMan store resource 545)

Identifier: 7.5.1.2
Parent bin: Coenzyme metabolism > tetrahydrofolate metabolism > p-aminobenzoate biosynthesis

Genes assigned to this bin (2):
- spipo26g0024200
- spipo14g0018500
